# RNA processing > pre-RNA splicing > spliceosome-associated non-snRNP factor activities

Organism: Arabidopsis thaliana
Source: MapMan bin assignment (MapMan store resource 532)

RNA processing > pre-RNA splicing > spliceosome-associated non-snRNP factor activities > splicing factor (SR30/34) (4):
SR30, SR34, SR34a, SR34b

RNA processing > pre-RNA splicing > spliceosome-associated non-snRNP factor activities > splicing factor (SLU7) (3):
AT3G45950 SMP1 SMP2

RNA processing > pre-RNA splicing > spliceosome-associated non-snRNP factor activities > splicing factor (PRP38) (1):
AT2G40650

RNA processing > pre-RNA splicing > spliceosome-associated non-snRNP factor activities > SMU splicing factor complex (2):
SMU1, SMU2

RNA processing > pre-RNA splicing > spliceosome-associated non-snRNP factor activities > RNA chaperone (RZ1) (3):
- AtRZ-1b (RNA-binding (RRM/RBD/RNP motifs) family protein with retrovirus zinc finger-like domain-containing protein)
- ATRZ-1A (RNA-binding (RRM/RBD/RNP motifs) family protein with retrovirus zinc finger-like domain-containing protein)
- AtRZ-1c (RNA-binding (RRM/RBD/RNP motifs) family protein with retrovirus zinc finger-like domain-containing protein)

RNA processing > pre-RNA splicing > spliceosome-associated non-snRNP factor activities > splicing factor (SCL28/30/33) (4):
- SCL28 (SC35-like splicing factor 28)
- SCL30A (SC35-like splicing factor 30A)
- SCL30 (SC35-like splicing factor 30)
- SCL33 (SC35-like splicing factor 33)

RNA processing > pre-RNA splicing > spliceosome-associated non-snRNP factor activities > splicing factor (SR45a) (2):
- AT4G35785 (RNA-binding (RRM/RBD/RNP motifs) family protein)
- SR45a (RNA-binding (RRM/RBD/RNP motifs) family protein)

RNA processing > pre-RNA splicing > spliceosome-associated non-snRNP factor activities > splicing factor (RS31/40/41) (4):
RS31, RS31a, RS40, RS41

RNA processing > pre-RNA splicing > spliceosome-associated non-snRNP factor activities > splicing factor (RSZ21/22) (3):
RSZ22a RSZ22 RSZ21

RNA processing > pre-RNA splicing > spliceosome-associated non-snRNP factor activities > splicing factor (RSZ32/33) (2):
- RS2Z32 (RNA-binding (RRM/RBD/RNP motifs) family protein with retrovirus zinc finger-like domain-containing protein)
- RS2Z33 (arginine/serine-rich zinc knuckle-containing protein 33)

RNA processing > pre-RNA splicing > spliceosome-associated non-snRNP factor activities > splicing factor (NSR) (2):
- AT1G21320 (nucleic acid/nucleotide binding protein)
- AT1G76940 (RNA-binding (RRM/RBD/RNP motifs) family protein)

RNA processing > pre-RNA splicing > spliceosome-associated non-snRNP factor activities > splicing factor (PTB) (2):
PTB1 PTB2

RNA processing > pre-RNA splicing > spliceosome-associated non-snRNP factor activities > regulatory kinase (PRP4K) (3):
AT1G13350, AT3G25840, AT3G53640

Identifier: 16.1.4
Parent bin: RNA processing > pre-RNA splicing
Child terms with annotated genes: RNA processing > pre-RNA splicing > spliceosome-associated non-snRNP factor activities > splicing factor (SR30/34) (4); RNA processing > pre-RNA splicing > spliceosome-associated non-snRNP factor activities > splicing factor (SLU7) (3); RNA processing > pre-RNA splicing > spliceosome-associated non-snRNP factor activities > splicing factor (PRP38) (1); RNA processing > pre-RNA splicing > spliceosome-associated non-snRNP factor activities > SMU splicing factor complex (2); RNA processing > pre-RNA splicing > spliceosome-associated non-snRNP factor activities > RNA chaperone (RZ1) (3); RNA processing > pre-RNA splicing > spliceosome-associated non-snRNP factor activities > splicing factor (SCL28/30/33) (4); RNA processing > pre-RNA splicing > spliceosome-associated non-snRNP factor activities > splicing factor (SR45a) (2); RNA processing > pre-RNA splicing > spliceosome-associated non-snRNP factor activities > splicing factor (RS31/40/41) (4); RNA processing > pre-RNA splicing > spliceosome-associated non-snRNP factor activities > splicing factor (RSZ21/22) (3); RNA processing > pre-RNA splicing > spliceosome-associated non-snRNP factor activities > splicing factor (RSZ32/33) (2); RNA processing > pre-RNA splicing > spliceosome-associated non-snRNP factor activities > splicing factor (NSR) (2); RNA processing > pre-RNA splicing > spliceosome-associated non-snRNP factor activities > splicing factor (PTB) (2); RNA processing > pre-RNA splicing > spliceosome-associated non-snRNP factor activities > regulatory kinase (PRP4K) (3)
